CTP biosynthesis via de novo pathway in Thermosulfuriphilus ammonigenes

Class: Pyrimidine metabolism. Proteins placed by automatic annotation (unreviewed entries).

Sub-pathway: UDP from UMP (UMPK route)
Step 1 of 1: UMP kinase (EC 2.7.4.22). Genes: pyrH (G4V39_08050, A0A6G7PYV9)
  UMP + ATP = UDP + ADP [RHEA:24400]

Sub-pathway: CTP from UDP
Step 2 of 2: CTP synthase (glutamine hydrolyzing) (EC 6.3.4.2). Genes: pyrG (G4V39_09660, A0A6G7PYC4)
  UTP + L-glutamine + ATP + H2O = CTP + L-glutamate + ADP + phosphate + 2 H(+) [RHEA:26426]
  UTP + NH4(+) + ATP = CTP + ADP + phosphate + 2 H(+) [RHEA:16597]
  L-glutamine + H2O = L-glutamate + NH4(+) [RHEA:15889]
